D-Glutamine and D-glutamate metabolism in Ciona intestinalis
Subsystem of Path2Models BMID000000140496, a genome-scale metabolic model of Ciona intestinalis. It holds 4 reactions and 4 genes.
The model assigns no subsystems; reactions are grouped by the KEGG pathway of their KEGG reaction, so a group may be only a fragment of its pathway. Arrows are two-way because the pipeline did not curate directions.

- H2O + L-glutamine zwitterion <-> NH4(+) + L-glutamate in the intracellular. L-Glutamine amidohydrolase (EC 1.4.1.13, 1.4.7.1, 3.5.1.2, 3.5.1.38, 4.3.3.6, 6.3.5.4, 6.3.5.5), encoded by LOC100182760 or LOC100186158.
- H2O + NAD(+) + L-glutamate <-> H(+) + NADH(2-) + NH4(+) + 2-oxoglutarate in the intracellular. L-glutamate:NAD+ oxidoreductase (deaminating) (EC 1.4.1.2, 1.4.1.3, 1.4.1.4), encoded by LOC100177733 or LOC100176644.
- H2O + NADP(+) + L-glutamate <-> H(+) + NH4(+) + 2-oxoglutarate + NADPH in the intracellular. L-Glutamate:NADP+ oxidoreductase (deaminating) (EC 1.4.1.13, 1.4.1.2, 1.4.1.3, 1.4.1.4), encoded by LOC100177733 or LOC100176644.
- NH4(+) + D-glutamate <-> D-glutamine + H2O in the intracellular. D-Glutamine amidohydrolase (EC 3.5.1.2, 3.5.1.35, 3.5.1.38), encoded by LOC100182760.

Genes: LOC100177733, LOC100176644, LOC100182760, LOC100186158